N-acetylmuramate degradation in Scopulibacillus darangshiensis

Class: Amino-sugar metabolism. Proteins placed by automatic annotation (unreviewed entries).

Member: N-acetylmuramic acid 6-phosphate etherase (EC 4.2.1.126). Genes: murQ (EV207_104158, A0A4R2P7Q3), murQ (EV207_10192, A0A4R2PAX5)
  N-acetyl-D-muramate 6-phosphate + H2O = N-acetyl-D-glucosamine 6-phosphate + (R)-lactate [RHEA:26410]
